Pathway: Butanoate metabolism - Terriglobus albidus
KEGG pathway talb00650
Organism: Terriglobus albidus (Prokaryotes > Bacteria > Acidobacteriota > Terriglobus)
Genes are placed on KEGG's reference pathway by orthology. The organism may not use every step.
Class: Metabolism > Carbohydrate metabolism

[GABA (gamma-Aminobutyrate) shunt (module M00027, partly present)]
1) L-Glutamate => 4-Aminobutanoate. Reaction R00261. No gene is listed for this step.
2) 4-Aminobutanoate <=> Succinate semialdehyde. 4-Aminobutanoate + 2-Oxoglutarate <=> Succinate semialdehyde + L-Glutamate (R01648, EC 2.6.1.19). Catalysed by 4-aminobutyrate aminotransferase: FTW19_07990.
3) Succinate semialdehyde => Succinate. Succinate semialdehyde + NAD+ + H2O <=> Succinate + NADH + H+ (R00713, EC 1.2.1.16). Catalysed by succinate-semialdehyde dehydrogenase / glutarate-semialdehyde dehydrogenase: FTW19_00735, FTW19_13245. Alternatively: Succinate semialdehyde + NADP+ + H2O <=> Succinate + NADPH + H+ (R00714, EC 1.2.1.16, 1.2.1.79). Catalysed by succinate-semialdehyde dehydrogenase / glutarate-semialdehyde dehydrogenase: FTW19_00735, FTW19_13245.

[Ketone body biosynthesis, acetyl-CoA => acetoacetate/3-hydroxybutyrate/acetone (module M00088, partly present)]
1) Acetyl-CoA <=> Acetoacetyl-CoA. 2 Acetyl-CoA <=> CoA + Acetoacetyl-CoA (R00238, EC 2.3.1.9). Catalysed by acetyl-CoA C-acetyltransferase: FTW19_05595, FTW19_20155.
2) Acetoacetyl-CoA + Acetyl-CoA => (S)-3-Hydroxy-3-methylglutaryl-CoA. Reaction R01978. No gene is listed for this step.
3) (S)-3-Hydroxy-3-methylglutaryl-CoA => Acetoacetate + Acetyl-CoA. (S)-3-Hydroxy-3-methylglutaryl-CoA <=> Acetyl-CoA + Acetoacetate (R01360, EC 4.1.3.4). Catalysed by hydroxymethylglutaryl-CoA lyase: FTW19_05620.
4) Acetoacetate <=> (R)-3-Hydroxybutanoate. (R)-3-Hydroxybutanoate + NAD+ <=> Acetoacetate + NADH + H+ (R01361, EC 1.1.1.30). Catalysed by 3-hydroxybutyrate dehydrogenase: FTW19_13545.
5) From the product of step 3: Acetoacetate => Acetone. Reaction R01366. No gene is listed for this step.

[Further reactions]
Acetoacetate <=> Acetoacetyl-CoA. Succinyl-CoA + Acetoacetate <=> Succinate + Acetoacetyl-CoA (R00410, EC 2.8.3.5). Catalysed by 3-oxoacid CoA-transferase subunit A: FTW19_05605; 3-oxoacid CoA-transferase subunit B: FTW19_05600.
Succinate <=> Fumarate. Quinone + Succinate <=> Hydroquinone + Fumarate (R02164, EC 1.3.5.1). Catalysed by succinate dehydrogenase flavoprotein subunit: FTW19_10690, FTW19_13180, sdhA (FTW19_18305); succinate dehydrogenase iron-sulfur subunit: FTW19_10685, FTW19_13185, sdhB (FTW19_18310); succinate dehydrogenase cytochrome b subunit: FTW19_13175, FTW19_18300.
Pyruvate => (S)-2-Acetolactate. (S)-2-Acetolactate + CO2 <=> 2 Pyruvate (R00226, EC 2.2.1.6). Catalysed by acetolactate synthase I/II/III large subunit: FTW19_08095, ilvB (FTW19_08450), alsS (FTW19_13435); acetolactate synthase I/III small subunit: ilvN (FTW19_08440).
(S)-2-Acetolactate => (R)-Acetoin. (S)-2-Acetolactate <=> (R)-Acetoin + CO2 (R02948, EC 4.1.1.5). Catalysed by acetolactate decarboxylase: budA (FTW19_13430).
Crotonoyl-CoA <=> (S)-3-Hydroxybutanoyl-CoA. (S)-3-Hydroxybutanoyl-CoA <=> Crotonoyl-CoA + H2O (R03026, EC 4.2.1.150). Catalysed by short-chain-enoyl-CoA hydratase: FTW19_13325.
(S)-3-Hydroxybutanoyl-CoA <=> Acetoacetyl-CoA. (S)-3-Hydroxybutanoyl-CoA + NAD+ <=> Acetoacetyl-CoA + NADH + H+ (R01975, EC 1.1.1.35). Catalysed by 3-hydroxyacyl-CoA dehydrogenase: FTW19_09470.
(S)-3-Hydroxybutanoyl-CoA <=> Acetoacetyl-CoA. (S)-3-Hydroxybutanoyl-CoA + NADP+ <=> Acetoacetyl-CoA + NADPH + H+ (R01976, EC 1.1.1.157). Catalysed by 3-hydroxybutyryl-CoA dehydrogenase: FTW19_12680.
(R)-3-Hydroxybutanoyl-CoA <=> Acetoacetyl-CoA. (R)-3-Hydroxybutanoyl-CoA + NADP+ <=> Acetoacetyl-CoA + NADPH + H+ (R01977, EC 1.1.1.36). Catalysed by acetoacetyl-CoA reductase: FTW19_20150.
(R)-3-Hydroxybutanoyl-CoA <=> Poly-beta-hydroxybutyrate. n (R)-3-Hydroxybutanoyl-CoA <=> Poly-beta-hydroxybutyrate + n CoA (R04254, EC 2.3.1.304). Catalysed by poly[(R)-3-hydroxyalkanoate] polymerase subunit PhaC: FTW19_20145.
